Pathway: Cyanoamino acid metabolism - Phocoenobacter atlanticus
KEGG pathway patl00460
Organism: Phocoenobacter atlanticus (Prokaryotes > Bacteria > other Gammaproteobacteria > Phocoenobacter)
Genes are placed on KEGG's reference pathway by orthology. The organism may not use every step.
Class: Metabolism > Metabolism of other amino acids

[Reactions]
  L-Asparagine => L-Aspartate. L-Asparagine + H2O <=> L-Aspartate + Ammonia (R00485, EC 3.5.1.1). Catalysed by L-asparaginase: KGI96_02735.
  Glycine <=> L-Serine. 5,10-Methylenetetrahydrofolate + Glycine + H2O <=> Tetrahydrofolate + L-Serine (R00945, EC 2.1.2.1). Catalysed by glycine hydroxymethyltransferase: KGI96_00940.
